Organism: Tachuris rubrigastra. Proteins placed by automatic annotation (unreviewed entries).

Member: 4-hydroxybenzoate polyprenyltransferase (EC 2.5.1.39). Genes: Ubiad1 (TACRUB_R06097, A0A7K4W799)
  all-trans-decaprenyl diphosphate + 4-hydroxybenzoate = 4-hydroxy-3-(all-trans-decaprenyl)benzoate + diphosphate [RHEA:44564]
  menadiol + (2E,6E,10E)-geranylgeranyl diphosphate = menaquinol-4 + diphosphate [RHEA:74083]
Other members. Genes: Coq9 (TACRUB_R10894, A0A7K4VWY2), Coq8a (TACRUB_R13936, A0A7K4W2T8)

Pathway: ubiquinone biosynthesis (cofactor biosynthesis) in Tachuris rubrigastra.
